Organism: Lentzea albidocapillata. Proteins placed by automatic annotation (unreviewed entries).

Member: UDP-glucose--hexose-1-phosphate uridylyltransferase (EC 2.7.7.12). Genes: SAMN05660733_07326 (A0A1W2FPS3)
  alpha-D-galactose 1-phosphate + UDP-alpha-D-glucose = alpha-D-glucose 1-phosphate + UDP-alpha-D-galactose [RHEA:13989]
Member: UDP-glucose 4-epimerase (EC 5.1.3.2). Genes: SAMN05660733_04628 (A0A1W2EWS6)
  UDP-alpha-D-glucose = UDP-alpha-D-galactose [RHEA:22168]

Pathway: galactose metabolism (carbohydrate metabolism) in Lentzea albidocapillata.
